Organism: Trifolium pratense
Source: MapMan bin assignment (PLAZA 5.0)

Genes assigned to this bin (20):
TPR.G10118, TPR.G1017, TPR.G11102, TPR.G11103, TPR.G20258, TPR.G21296, TPR.G28098, TPR.G2961, TPR.G3025, TPR.G3029, TPR.G30307, TPR.G3047, TPR.G3088, TPR.G35927, TPR.G398, TPR.G40633, TPR.G4596, TPR.G5183, TPR.G8347, TPR.G8350

MapMan bin: Vesicle trafficking > ER export trafficking > Coat protein II (COPII) coatomer machinery > coat protein complex > scaffolding component Sec31
Identifier: 22.1.1.1.2
Parent bin: Vesicle trafficking > ER export trafficking > Coat protein II (COPII) coatomer machinery > coat protein complex
